D-tagatose 6-phosphate degradation in Companilactobacillus heilongjiangensis

Class: Carbohydrate metabolism. Proteins placed by automatic annotation (unreviewed entries).

Sub-pathway: D-glyceraldehyde 3-phosphate and glycerone phosphate from D-tagatose 6-phosphate
Step 1 of 2: tagatose-6-phosphate kinase (EC 2.7.1.144). Genes: JP39_05235 (A0A0K2LBY3), JP39_05320 (A0A0K2LCB9), JP39_11265 (A0A0K2LF15)
  D-tagatofuranose 6-phosphate + ATP = D-tagatofuranose 1,6-bisphosphate + ADP + H(+) [RHEA:12420]
Step 2 of 2: tagatose-bisphosphate aldolase (EC 4.1.2.40). Genes: lacD (JP39_11270, A0A0K2LFC4)
  D-tagatofuranose 1,6-bisphosphate = D-glyceraldehyde 3-phosphate + dihydroxyacetone phosphate [RHEA:22948]
